Organism: Vanilla planifolia
Source: MapMan bin assignment (PLAZA 5.0)

Genes assigned to this bin (1):
- HPP92_001184

MapMan bin: Cellular respiration > pyruvate oxidation > mitochondrial pyruvate dehydrogenase complex > regulation > pyruvate dehydrogenase kinase
Identifier: 2.2.1.4.1
Parent bin: Cellular respiration > pyruvate oxidation > mitochondrial pyruvate dehydrogenase complex > regulation
